Sulfur relay system - Stanieria sp. NIES-3757
KEGG pathway stan04122
Organism: Stanieria sp. NIES-3757 (Prokaryotes > Bacteria > Cyanobacteriota > Stanieria)
Genes are placed on KEGG's reference pathway by orthology. The organism may not use every step.
Class: Genetic Information Processing > Folding, sorting and degradation

Interactions and regulation (reference wiring, genes placed by orthology):
STA3757_00210 [iscS]/STA3757_10020 [iscS] activates STA3757_32140 [TST].
STA3757_05990 [moaD]/STA3757_11550 [moaD] binds STA3757_41760 [moeZR].
STA3757_05990 [moaD]/STA3757_11550 [moaD] activates STA3757_38090 [MOCS2B].
STA3757_00210 [iscS]/STA3757_10020 [iscS] activates STA3757_41760 [moeZR].

Genes:
STA3757_00210: aminotransferase class V [K04487; EC 2.8.1.7]
STA3757_10020: aminotransferase class V [K04487; EC 2.8.1.7]
STA3757_32140: Rhodanese domain protein [K01011; EC 2.8.1.1, 2.8.1.2]
STA3757_33980: tRNA (5-methylaminomethyl-2-thiouridylate)-methyltransferase [K00566; EC 2.8.1.13]
STA3757_38090: molybdopterin synthase subunit MoaE [K03635; EC 2.8.1.12]
STA3757_36670: molybdenum cofactor biosynthesis protein A [K03639; EC 4.1.99.22]
STA3757_05990: MoaD family protein [K03636]
STA3757_11550: ThiS family domain protein [K03636]
STA3757_41760: UBA/THIF-type NAD/FAD binding protein [K21147; EC 2.7.7.80, 2.7.7.-, 2.8.1.11, 2.8.1.-]
STA3757_04830: molybdenum cofactor biosynthesis protein C [K03637; EC 4.6.1.17]
STA3757_10970: molybdenum cofactor synthesis domain-containing protein [K03638; EC 2.7.7.75]
STA3757_01690: hypothetical protein [K03154]
